L-arginine biosynthesis in Pseudomonas bijieensis

Class: Amino-acid biosynthesis. Proteins placed by automatic annotation (unreviewed entries).

Sub-pathway: N(2)-acetyl-L-ornithine from L-glutamate
Step 1 of 4: amino-acid N-acetyltransferase (EC 2.3.1.1). Genes: argA (GN234_19655, A0A6N1CWG3)
  L-glutamate + acetyl-CoA = N-acetyl-L-glutamate + CoA + H(+) [RHEA:24292]
Step 1 of 4: amino-acid N-acetyltransferase (EC 2.3.1.1); glutamate N-acetyltransferase (EC 2.3.1.35). Genes: argJ (GN234_24670, A0A6N1CKH2)
  L-glutamate + acetyl-CoA = N-acetyl-L-glutamate + CoA + H(+) [RHEA:24292]
  N(2)-acetyl-L-ornithine + L-glutamate = N-acetyl-L-glutamate + L-ornithine [RHEA:15349]
Step 2 of 4: acetylglutamate kinase (EC 2.7.2.8). Genes: argB (GN234_19070, A0A6N1CW71)
  N-acetyl-L-glutamate + ATP = N-acetyl-L-glutamyl 5-phosphate + ADP [RHEA:14629]
Step 3 of 4: N-acetyl-gamma-glutamyl-phosphate reductase (EC 1.2.1.38). Genes: argC (GN234_21235, A0A6N1CX53)
  N-acetyl-L-glutamate 5-semialdehyde + phosphate + NADP(+) = N-acetyl-L-glutamyl 5-phosphate + NADPH + H(+) [RHEA:21588]
Step 4 of 4: acetylornithine transaminase (EC 2.6.1.11). Genes: argD (GN234_25370, A0A6N1CL22), argD (GN234_23700, A0A6N1CY91)
  N(2)-acetyl-L-ornithine + 2-oxoglutarate = N-acetyl-L-glutamate 5-semialdehyde + L-glutamate [RHEA:18049]

Sub-pathway: carbamoyl phosphate from bicarbonate
Step 1 of 1: carbamoyl-phosphate synthase (glutamine-hydrolyzing) (EC 6.3.5.5). Genes: carA (GN234_14065, A0A6N1CN94)
  hydrogencarbonate + L-glutamine + 2 ATP + H2O = carbamoyl phosphate + L-glutamate + 2 ADP + phosphate + 2 H(+) [RHEA:18633]
  L-glutamine + H2O = L-glutamate + NH4(+) [RHEA:15889]
Step 1 of 1: carbamoyl-phosphate synthase (glutamine-hydrolyzing) (EC 6.3.5.5); carbamoyl-phosphate synthase (ammonia) (EC 6.3.4.16). Genes: carB (GN234_14060, A0A6N1CEX6)
  hydrogencarbonate + L-glutamine + 2 ATP + H2O = carbamoyl phosphate + L-glutamate + 2 ADP + phosphate + 2 H(+) [RHEA:18633]
  hydrogencarbonate + NH4(+) + 2 ATP = carbamoyl phosphate + 2 ADP + phosphate + 2 H(+) [RHEA:18029]

Sub-pathway: L-arginine from L-ornithine and carbamoyl phosphate
Step 2 of 3: argininosuccinate synthase (EC 6.3.4.5). Genes: argG (GN234_25025, A0A6N1CKJ6)
  L-citrulline + L-aspartate + ATP = 2-(N(omega)-L-arginino)succinate + AMP + diphosphate + H(+) [RHEA:10932]
Step 3 of 3: argininosuccinate lyase (EC 4.3.2.1). Genes: argH (GN234_19345, A0A6N1CHQ3)
  2-(N(omega)-L-arginino)succinate = fumarate + L-arginine [RHEA:24020]
